Pathway: Pantothenate and CoA biosynthesis - Talpa occidentalis (Iberian mole)
KEGG pathway tod00770
Organism: Talpa occidentalis (Iberian mole) (Eukaryotes > Animals > Mammals > Eulipotyphla)
Derived from the reference map by orthology, which does not show that the pathway is active here.
Class: Metabolism > Metabolism of cofactors and vitamins

[Coenzyme A biosynthesis, pantothenate => CoA (module M00120, complete in this genome)]
Step 1: Pantothenate => D-4'-Phosphopantothenate. ATP + Pantothenate <=> ADP + D-4'-Phosphopantothenate (R03018, EC 2.7.1.33). Catalysed by type II pantothenate kinase: PANK1 (119234837), PANK2 (119235282), PANK3 (119235666).
Step 2: D-4'-Phosphopantothenate => (R)-4'-Phosphopantothenoyl-L-cysteine. ATP + D-4'-Phosphopantothenate + L-Cysteine <=> AMP + Diphosphate + (R)-4'-Phosphopantothenoyl-L-cysteine (R04230, EC 6.3.2.51). Catalysed by phosphopantothenate---cysteine ligase (ATP): PPCS (119237174).
Step 3: (R)-4'-Phosphopantothenoyl-L-cysteine => Pantetheine 4'-phosphate. (R)-4'-Phosphopantothenoyl-L-cysteine <=> Pantetheine 4'-phosphate + CO2 (R03269, EC 4.1.1.36). Catalysed by phosphopantothenoylcysteine decarboxylase: PPCDC (119238411).
Step 4: Pantetheine 4'-phosphate <=> Dephospho-CoA. ATP + Pantetheine 4'-phosphate <=> Diphosphate + Dephospho-CoA (R03035, EC 2.7.7.3). Catalysed by phosphopantetheine adenylyltransferase / dephospho-CoA kinase: COASY (119232056).
Step 5: Dephospho-CoA => CoA. ATP + Dephospho-CoA <=> ADP + CoA (R00130, EC 2.7.1.24). Catalysed by phosphopantetheine adenylyltransferase / dephospho-CoA kinase: COASY.

[Pyrimidine degradation, uracil => beta-alanine, thymine => 3-aminoisobutanoate (module M00046, complete in this genome)]
Step 1: Uracil <=> 5,6-Dihydrouracil. 5,6-Dihydrouracil + NADP+ <=> Uracil + NADPH + H+ (R00978, EC 1.3.1.2). Catalysed by dihydropyrimidine dehydrogenase (NADP+): DPYD (119235158).
Step 2: 5,6-Dihydrouracil => 3-Ureidopropionate. 5,6-Dihydrouracil + H2O <=> 3-Ureidopropionate (R02269, EC 3.5.2.2). Catalysed by dihydropyrimidinase: DPYS (119238837).
Step 3: 3-Ureidopropionate => beta-Alanine. 3-Ureidopropionate + H2O <=> beta-Alanine + CO2 + Ammonia (R00905, EC 3.5.1.6). Catalysed by beta-ureidopropionase: UPB1 (119234000).
Step 4: New starting compound: Thymine => (R)-5,6-Dihydrothymine. (R)-5,6-Dihydrothymine + NADP+ <=> Thymine + NADPH + H+ (R01415, EC 1.3.1.2). Catalysed by dihydropyrimidine dehydrogenase (NADP+): DPYD.
Step 5: (R)-5,6-Dihydrothymine => (R)-3-Ureidoisobutyrate. (R)-5,6-Dihydrothymine + H2O <=> (R)-3-Ureidoisobutyrate (R03055, EC 3.5.2.2). Catalysed by dihydropyrimidinase: DPYS.
Step 6: (R)-3-Ureidoisobutyrate => (R)-3-Amino-2-methylpropanoate. (R)-3-Ureidoisobutyrate + H2O <=> (R)-3-Amino-2-methylpropanoate + CO2 + Ammonia (R04666, EC 3.5.1.6). Catalysed by beta-ureidopropionase: UPB1.

[Further reactions]
- L-Valine <=> 3-Methyl-2-oxobutanoic acid. L-Valine + 2-Oxoglutarate <=> 3-Methyl-2-oxobutanoic acid + L-Glutamate (R01214, EC 2.6.1.42). Catalysed by branched-chain amino acid aminotransferase: BCAT1 (119247632), BCAT2 (119249535).
- L-Aspartate => beta-Alanine. L-Aspartate <=> beta-Alanine + CO2 (R00489, EC 4.1.1.11). Catalysed by sulfinoalanine decarboxylase / aspartate 1-decarboxylase: CSAD (119247982), GADL1 (119252615).
- 3-Aminopropanal => beta-Alanine. 3-Aminopropanal + NAD+ + H2O <=> beta-Alanine + NADH + H+ (R00904, EC 1.2.1.3). Catalysed by aldehyde dehydrogenase (NAD+): ALDH1B1 (119230646), ALDH3A2 (119230860), ALDH2 (119244973), ALDH16A1 (119249578).
- Pantetheine 4'-phosphate <=> Dephospho-CoA. Dephospho-CoA + H2O <=> Pantetheine 4'-phosphate + AMP (R03036, EC 3.6.1.9). Catalysed by ectonucleotide pyrophosphatase/phosphodiesterase family member 1/3: ENPP3 (119252883), ENPP1 (119252884).
- CoA + Apo-[acyl-carrier protein] => Acyl-carrier protein + Adenosine 3',5'-bisphosphate. CoA + Apo-[acyl-carrier protein] <=> Adenosine 3',5'-bisphosphate + Acyl-carrier protein (R01625, EC 2.7.8.-). Catalysed by 4'-phosphopantetheinyl transferase: AASDHPPT (119240901).
- Pantetheine => Pantetheine 4'-phosphate. ATP + Pantetheine <=> ADP + Pantetheine 4'-phosphate (R02971, EC 2.7.1.33). Catalysed by type II pantothenate kinase: PANK1, PANK2, PANK3.
- Pantetheine => Pantothenate. Pantetheine + H2O <=> Pantothenate + Cysteamine (R02973, EC 3.5.1.92). Catalysed by pantetheine hydrolase: 119253454, 119253455.
- N-((R)-Pantothenoyl)-L-cysteine => (R)-4'-Phosphopantothenoyl-L-cysteine. ATP + N-((R)-Pantothenoyl)-L-cysteine <=> ADP + (R)-4'-Phosphopantothenoyl-L-cysteine (R04391, EC 2.7.1.33). Catalysed by type II pantothenate kinase: PANK1, PANK2, PANK3.

[Modules complete in this genome]
- Pyrimidine degradation, uracil => beta-alanine, thymine => 3-aminoisobutanoate (M00046)
- Coenzyme A biosynthesis, pantothenate => CoA (M00120)
